Fatty acid degradation - Jatrophihabitans sp. GAS493
KEGG pathway jat00071
Organism: Jatrophihabitans sp. GAS493 (Prokaryotes > Bacteria > Actinomycetota > Jatrophihabitans)
Derived from the reference map by orthology, which does not show that the pathway is active here.
Only part of this genome's gene assignments is listed here.
Class: Metabolism > Lipid metabolism

Reactions:
  3-Oxopalmitoyl-CoA <=> Tetradecanoyl-CoA + Acetyl-CoA. Tetradecanoyl-CoA + Acetyl-CoA <=> CoA + 3-Oxopalmitoyl-CoA (R03991, EC 2.3.1.16). Catalysed by acetyl-CoA acyltransferase: SAMN05892883_1278, SAMN05892883_3827.
  3-Oxotetradecanoyl-CoA <=> Lauroyl-CoA + Acetyl-CoA. Lauroyl-CoA + Acetyl-CoA <=> CoA + 3-Oxotetradecanoyl-CoA (R03858, EC 2.3.1.16). Catalysed by acetyl-CoA acyltransferase: SAMN05892883_1278, SAMN05892883_3827.
  3-Oxododecanoyl-CoA <=> Decanoyl-CoA + Acetyl-CoA. Decanoyl-CoA + Acetyl-CoA <=> CoA + 3-Oxododecanoyl-CoA (R04742, EC 2.3.1.16). Catalysed by acetyl-CoA acyltransferase: SAMN05892883_1278, SAMN05892883_3827.
  3-Oxodecanoyl-CoA <=> Octanoyl-CoA + Acetyl-CoA. Octanoyl-CoA + Acetyl-CoA <=> CoA + 3-Oxodecanoyl-CoA (R03778, EC 2.3.1.16). Catalysed by acetyl-CoA acyltransferase: SAMN05892883_1278, SAMN05892883_3827.
  3-Oxooctanoyl-CoA <=> Hexanoyl-CoA + Acetyl-CoA. Hexanoyl-CoA + Acetyl-CoA <=> CoA + 3-Oxooctanoyl-CoA (R04747, EC 2.3.1.16). Catalysed by acetyl-CoA acyltransferase: SAMN05892883_1278, SAMN05892883_3827.
  3-Oxohexanoyl-CoA <=> Butanoyl-CoA + Acetyl-CoA. Acetyl-CoA + Butanoyl-CoA <=> CoA + 3-Oxohexanoyl-CoA (R01177, EC 2.3.1.16). Catalysed by acetyl-CoA acyltransferase: SAMN05892883_1278, SAMN05892883_3827.
  Acetoacetyl-CoA <=> Acetyl-CoA. 2 Acetyl-CoA <=> CoA + Acetoacetyl-CoA (R00238, EC 2.3.1.16). Catalysed by acetyl-CoA acyltransferase: SAMN05892883_1278, SAMN05892883_3827.
  Glutaryl-CoA => Crotonoyl-CoA. Glutaryl-CoA + FAD <=> FADH2 + Crotonoyl-CoA + CO2 (R02487, EC 1.3.8.6). Catalysed by glutaryl-CoA dehydrogenase: SAMN05892883_4037.

Modules complete in this genome:
  beta-Oxidation (M00087)
